Organism: Mus musculus (translated from human by orthology)
Evidence: text mining, prediction, high-throughput screens or automatic expansion of pathway diagrams; not curated as such by hand

Text-mined or predicted regulation:
- Pou2f1 induces transcription of [this gene product] [GEREDB; PMID 12133827]
- Transcription factors without a cited paper, each regulates transcription of [this gene product]: E2f1 [RegNetwork, TRED, DoRothEA confidence D]; Egr1, Ets1, Fos, Gata3, Mitf [PAZAR, DoRothEA confidence D]; Snapc4 [ReMap, DoRothEA confidence D]; Usf1 [ENCODE-proximal]

Target: Atp6v1e1
Identifier: P50518
Protein name: V-type proton ATPase subunit E 1